Coenzyme metabolism > chlorophyll metabolism > chlorophyll biosynthesis
Petunia axillaris, MapMan bin assignment (PLAZA 5.0)

Identifier: 7.13.1
Parent bin: Coenzyme metabolism > chlorophyll metabolism
Child terms with annotated genes: Coenzyme metabolism > chlorophyll metabolism > chlorophyll biosynthesis > magnesium-chelatase complex (3); Coenzyme metabolism > chlorophyll metabolism > chlorophyll biosynthesis > Mg-protoporphyrin IX O-methyltransferase (CHLM) (1); Coenzyme metabolism > chlorophyll metabolism > chlorophyll biosynthesis > Mg-protoporphyrin IX monomethylester cyclase complex (4); Coenzyme metabolism > chlorophyll metabolism > chlorophyll biosynthesis > protochlorophyllide oxidoreductase (POR) activities (5); Coenzyme metabolism > chlorophyll metabolism > chlorophyll biosynthesis > chlorophyll synthase (CHLG) (1); Coenzyme metabolism > chlorophyll metabolism > chlorophyll biosynthesis > chlorophyllide a oxygenase (CAO) (1); Coenzyme metabolism > chlorophyll metabolism > chlorophyll biosynthesis > divinyl chlorophyllide-a 8-vinyl-reductase (DVR) (1); Coenzyme metabolism > chlorophyll metabolism > chlorophyll biosynthesis > de novo phytyl-diphosphate biosynthesis (2)

Coenzyme metabolism > chlorophyll metabolism > chlorophyll biosynthesis > magnesium-chelatase complex (3):
Peaxi162Scf00130g00022, Peaxi162Scf00413g00827, Peaxi162Scf01713g00016

Coenzyme metabolism > chlorophyll metabolism > chlorophyll biosynthesis > Mg-protoporphyrin IX O-methyltransferase (CHLM) (1):
Peaxi162Scf00314g00625

Coenzyme metabolism > chlorophyll metabolism > chlorophyll biosynthesis > Mg-protoporphyrin IX monomethylester cyclase complex (4):
Peaxi162Scf00003g05355, Peaxi162Scf00293g00715, Peaxi162Scf00372g00716, Peaxi162Scf00372g00721

Coenzyme metabolism > chlorophyll metabolism > chlorophyll biosynthesis > protochlorophyllide oxidoreductase (POR) activities (5):
Peaxi162Scf00000g43015, Peaxi162Scf00132g00524, Peaxi162Scf00799g00006, Peaxi162Scf00027g00303, Peaxi162Scf00017g03138

Coenzyme metabolism > chlorophyll metabolism > chlorophyll biosynthesis > chlorophyll synthase (CHLG) (1):
Peaxi162Scf00890g00119

Coenzyme metabolism > chlorophyll metabolism > chlorophyll biosynthesis > chlorophyllide a oxygenase (CAO) (1):
Peaxi162Scf00051g01011

Coenzyme metabolism > chlorophyll metabolism > chlorophyll biosynthesis > divinyl chlorophyllide-a 8-vinyl-reductase (DVR) (1):
Peaxi162Scf00386g00096

Coenzyme metabolism > chlorophyll metabolism > chlorophyll biosynthesis > de novo phytyl-diphosphate biosynthesis (2):
Peaxi162Scf00274g00051, Peaxi162Scf00087g00012
